Protein ubiquitination in Apteryx owenii

Class: Protein modification. Proteins placed by automatic annotation (unreviewed entries).

Member: non-specific serine/threonine protein kinase (EC 2.7.11.1). Genes: ENSAOWG00000010153.1 (A0A8B9PRY8)
  L-seryl-[protein] + ATP = O-phospho-L-seryl-[protein] + ADP + H(+) [RHEA:17989]
  L-threonyl-[protein] + ATP = O-phospho-L-threonyl-[protein] + ADP + H(+) [RHEA:46608]
Member: small monomeric GTPase (EC 3.6.5.2). Genes: ENSAOWG00000013778.1 (A0A8B9Q798)
  GTP + H2O = GDP + phosphate + H(+) [RHEA:19669]
Member: non-specific serine/threonine protein kinase (EC 2.7.11.1). Genes: ENSAOWG00000010153.1 (A0A8B9PSR5)
  L-threonyl-[protein] + ATP = O-phospho-L-threonyl-[protein] + ADP + H(+) [RHEA:46608]
  L-seryl-[protein] + ATP = O-phospho-L-seryl-[protein] + ADP + H(+) [RHEA:17989]
Other members. Genes: ENSAOWG00000000288.1 (A0A8B9NP72), RNF168 (A0A8B9NQ70), ENSAOWG00000000400.1 (A0A8B9NQF8), ENSAOWG00000000618.1 (A0A8B9NR65), ENSAOWG00000000426.1 (A0A8B9NS29), ENSAOWG00000000531.1 (A0A8B9NS68), ENSAOWG00000000672.1 (A0A8B9NSM0), ENSAOWG00000000933.1 (A0A8B9NSP3), ENSAOWG00000001355.1 (A0A8B9NST5), ENSAOWG00000000799.1 (A0A8B9NT10), ENSAOWG00000000431.1 (A0A8B9NUC7), ENSAOWG00000001915.1 (A0A8B9NUM7), ENSAOWG00000001621.1 (A0A8B9NVJ6), ENSAOWG00000002215.1 (A0A8B9NVQ4), ENSAOWG00000001797.1 (A0A8B9NW76), ENSAOWG00000000872.1 (A0A8B9NWB9), ENSAOWG00000001362.1 (A0A8B9NXC1), ENSAOWG00000001459.1 (A0A8B9NY63), ENSAOWG00000001781.1 (A0A8B9NYL6), ENSAOWG00000002607.1 (A0A8B9NYT8), ENSAOWG00000003250.1 (A0A8B9NZA0), ENSAOWG00000002836.1 (A0A8B9NZW1), ENSAOWG00000002023.1 (A0A8B9P018), ENSAOWG00000002161.1 (A0A8B9P0Q7), ENSAOWG00000003692.1 (A0A8B9P1D0), ENSAOWG00000002866.1 (A0A8B9P1K6), ENSAOWG00000003534.1 (A0A8B9P307), ENSAOWG00000000794.1 (A0A8B9P412), ENSAOWG00000003600.1 (A0A8B9P472), RNF8 (A0A8B9P532), ENSAOWG00000004483.1 (A0A8B9P5A3), ENSAOWG00000004299.1 (A0A8B9P6P7), ENSAOWG00000004122.1 (A0A8B9P7S3), ENSAOWG00000005145.1 (A0A8B9P7W3), ENSAOWG00000004620.1 (A0A8B9P877), ENSAOWG00000004810.1 (A0A8B9P8U3), ENSAOWG00000006354.1 (A0A8B9PBL4), ENSAOWG00000005912.1 (A0A8B9PC07), ENSAOWG00000006893.1 (A0A8B9PCR4), ENSAOWG00000005678.1 (A0A8B9PDG2), ENSAOWG00000006277.1 (A0A8B9PDK9), ENSAOWG00000005862.1 (A0A8B9PDV9), ENSAOWG00000006201.1 (A0A8B9PEW8), ENSAOWG00000007032.1 (A0A8B9PFX5), ENSAOWG00000008352.1 (A0A8B9PGI0), ENSAOWG00000006387.1 (A0A8B9PH01), ENSAOWG00000008538.1 (A0A8B9PH64), ENSAOWG00000007500.1 (A0A8B9PH75), ENSAOWG00000006825.1 (A0A8B9PHF8), ENSAOWG00000007107.1 (A0A8B9PI98), ENSAOWG00000007615.1 (A0A8B9PJF1), ENSAOWG00000008920.1 (A0A8B9PKQ9), ENSAOWG00000008028.1 (A0A8B9PKU7), ENSAOWG00000005787.1 (A0A8B9PL19), ENSAOWG00000009253.1 (A0A8B9PLW4), ENSAOWG00000009953.1 (A0A8B9PN33), ENSAOWG00000008473.1 (A0A8B9PN57), ENSAOWG00000008357.1 (A0A8B9PN84), ENSAOWG00000006458.1 (A0A8B9PND8), ENSAOWG00000010041.1 (A0A8B9PPE1), ENSAOWG00000010119.1 (A0A8B9PPM7), ENSAOWG00000009193.1 (A0A8B9PR74), ENSAOWG00000010566.1 (A0A8B9PRB1), ENSAOWG00000011172.1 (A0A8B9PRE0), ENSAOWG00000012216.1 (A0A8B9PUS2), ENSAOWG00000011926.1 (A0A8B9PVV6), ENSAOWG00000012108.1 (A0A8B9PWJ9), ENSAOWG00000012215.1 (A0A8B9PX01), ENSAOWG00000011553.1 (A0A8B9PX88), ENSAOWG00000012324.1 (A0A8B9PXA4), ENSAOWG00000011733.1 (A0A8B9PYR7), ENSAOWG00000013329.1 (A0A8B9PYU2), ENSAOWG00000009511.1 (A0A8B9PYY4), ENSAOWG00000012759.1 (A0A8B9PYZ9), ENSAOWG00000013191.1 (A0A8B9PZU5), ENSAOWG00000013841.1 (A0A8B9Q0H6), ENSAOWG00000013439.1 (A0A8B9Q1L9), ENSAOWG00000014227.1 (A0A8B9Q1W6), ENSAOWG00000012338.1 (A0A8B9Q1Y4), ENSAOWG00000014137.1 (A0A8B9Q3F5), ENSAOWG00000012959.1 (A0A8B9Q3L5), ENSAOWG00000013970.1 (A0A8B9Q3S2), ENSAOWG00000014238.1 (A0A8B9Q4Q1), ENSAOWG00000014463.1 (A0A8B9Q701), ENSAOWG00000014472.1 (A0A8B9Q716), ENSAOWG00000013817.1 (A0A8B9Q7D9), ENSAOWG00000015970.1 (A0A8B9Q7P2), ENSAOWG00000015534.1 (A0A8B9Q887), ENSAOWG00000012233.1 (A0A8B9Q8E6), ENSAOWG00000012245.1 (A0A8B9Q8G8), ENSAOWG00000014890.1 (A0A8B9QAD7), ENSAOWG00000016207.1 (A0A8B9QAZ5), ENSAOWG00000016161.1 (A0A8B9QCI1), ENSAOWG00000016471.1 (A0A8B9QDK9), ENSAOWG00000016614.1 (A0A8B9QE62), ENSAOWG00000016368.1 (A0A8B9QF97), ENSAOWG00000017135.1 (A0A8B9QFM1), ENSAOWG00000017382.1 (A0A8B9QGR0), ENSAOWG00000018115.1 (A0A8B9QGV0), ENSAOWG00000017543.1 (A0A8B9QH53), ENSAOWG00000018733.1 (A0A8B9QIS2), ENSAOWG00000018143.1 (A0A8B9QIV2), ENSAOWG00000018239.1 (A0A8B9QJ63), ENSAOWG00000015252.1 (A0A8B9QJH0), ENSAOWG00000017948.1 (A0A8B9QK28), ENSAOWG00000019244.1 (A0A8B9QKG8), ENSAOWG00000019040.1 (A0A8B9QMS1), ENSAOWG00000017493.1 (A0A8B9QSE6), ENSAOWG00000000408.1 (A0A8B9S1Z3), ENSAOWG00000001029.1 (A0A8B9S2E0), ENSAOWG00000001539.1 (A0A8B9S2P4), ENSAOWG00000002701.1 (A0A8B9S3G2), ENSAOWG00000002265.1 (A0A8B9S497), ENSAOWG00000004102.1 (A0A8B9S4F6), ENSAOWG00000005599.1 (A0A8B9S5E8), ENSAOWG00000006234.1 (A0A8B9S5U3), ENSAOWG00000010477.1 (A0A8B9S9X3), ENSAOWG00000014716.1 (A0A8B9SBR5), ENSAOWG00000014292.1 (A0A8B9SCK5), ENSAOWG00000015310.1 (A0A8B9SD93), ENSAOWG00000017534.1 (A0A8B9SDQ6), ENSAOWG00000018367.1 (A0A8B9SEA9), ENSAOWG00000018365.1 (A0A8B9SFD3)
